MapMan bin: Amino acid metabolism > biosynthesis > shikimate family
Species: Actinidia chinensis
Database: MapMan bin assignment (PLAZA 5.0)
Identifier: 4.1.5
Parent bin: Amino acid metabolism > biosynthesis
Child terms with annotated genes: Amino acid metabolism > biosynthesis > shikimate family > shikimate pathway (16); Amino acid metabolism > biosynthesis > shikimate family > phenylalanine and tyrosine (13); Amino acid metabolism > biosynthesis > shikimate family > tryptophan (14)

Amino acid metabolism > biosynthesis > shikimate family > shikimate pathway (16):
- Actinidia05744
- Actinidia12250
- Actinidia03057
- Actinidia00700
- Actinidia38848
- Actinidia12680
- Actinidia22954
- Actinidia28046
- Actinidia28717
- Actinidia29257
- Actinidia05871
- Actinidia00057
- Actinidia16044
- Actinidia15623
- Actinidia17421
- Actinidia32382

Amino acid metabolism > biosynthesis > shikimate family > phenylalanine and tyrosine (13):
Actinidia00653 Actinidia01960 Actinidia03028 Actinidia03753 Actinidia04187 Actinidia05509 Actinidia07339 Actinidia14128 Actinidia24180 Actinidia26240 Actinidia26906 Actinidia31954 Actinidia38249

Amino acid metabolism > biosynthesis > shikimate family > tryptophan (14):
Actinidia04733, Actinidia09095, Actinidia09917, Actinidia12430, Actinidia13927, Actinidia18830, Actinidia19978, Actinidia25156, Actinidia27522, Actinidia29690, Actinidia33079, Actinidia35201, Actinidia35327, Actinidia36099
